Carbohydrate-active enzymes of one genome, by CAZy family (locus or protein name [GenBank protein]).
Glycoside Hydrolases (GH) in 40 proteins; GlycosylTransferases (GT) in 34 proteins; Carbohydrate Esterases (CE) in 3 proteins; Carbohydrate-Binding Modules (CBM) in 8 proteins

GH1
  M9380_17750 (BglA) [UVE83696.1]
  M9380_22075 (BglB) [UVE84421.1]
GH2
  M9380_18690 (EbgA) [UVE83848.1]
  M9380_11060 (UidA) (fragment) [UVE86297.1]
GH3
  M9380_14120 (BglX) [UVE86488.1]
  M9380_08315 (NagZ) [UVE85867.1]
GH4
  M9380_10290 (CelF) [UVE86183.1]
  M9380_00965 (MelA) [UVE84680.1]
GH8
  M9380_20930 (BcsZ) [UVE84234.1]
GH13
  M9380_21195 (MalS) [UVE84275.1]
  M9380_12785 (AmyA) [UVE82921.1]
  M9380_01685 (TreC) [UVE84804.1]
GH23
  M9380_18110 (MltC) [UVE83756.1]
  M9380_23460 (IpgF) [UVE86731.1]
  M9380_02580 (SltY) [UVE84954.1]
  M9380_16270 (MltF) [UVE83461.1]
  M9380_07645 [UVE85761.1]
  M9380_08760 (EmtA) [UVE85939.1]
GH23+CBM50+CBM50
  M9380_03685 (MltD) [UVE85144.1]
GH24
  M9380_06200 [UVE85531.1]
GH31
  M9380_00150 (YihQ) [UVE84557.1]
  M9380_21590 (YicI) [UVE84348.1]
GH32
  M9380_15310 (CscA) [UVE83301.1]
GH37
  M9380_08815 (TreA) [UVE85947.1]
  M9380_20860 [UVE84223.1]
GH63
  M9380_18710 (YgjK) [UVE83851.1]
GH65
  M9380_09465 (YcjT) [UVE86059.1]
GH73
  M9380_08190 (FlgJ) [UVE85844.1]
GH77
  M9380_20295 (MalQ) [UVE84127.1]
GH102
  M9380_17435 (MltA) [UVE83649.1]
GH103
  M9380_16910 (MltB) [UVE83559.1]
GH186
  M9380_08010 (MdoG) [UVE85815.1]
  M9380_11785 (OpgD) [UVE82787.1]
GHnc
  M9380_16695 [UVE83525.1]
  M9380_21190 [UVE84274.1]
  M9380_22845 [UVE86600.1]
  M9380_08265 (YceG) [UVE85858.1]
GT2
  M9380_03800 [UVE85160.1]
  M9380_14830 (ArnC) [UVE83215.1]
  M9380_13550 [UVE83016.1]
  M9380_14500 [UVE83163.1]
  M9380_13670 (WcaA) [UVE83036.1]
  M9380_08015 (MdoH) [UVE85816.1]
  M9380_13545 (RfbG) [UVE83015.1]
GT4
  M9380_13620 (WcaI) [UVE83030.1]
  M9380_13660 (WcaC) [UVE83034.1]
  M9380_21435 [UVE84318.1]
  M9380_13590 (WcaL) [UVE83024.1]
  M9380_21460 [UVE84323.1]
  M9380_23940 (CapU) [UVE86640.1]
GT5
  M9380_20360 (GlgA) [UVE84138.1]
GT8
  M9380_21450 (WaaO) [UVE84321.1]
  M9380_21440 [UVE84319.1]
GT9
  M9380_21465 (RfaQ) [UVE84324.1]
  M9380_21420 (RfaF) [UVE84315.1]
  M9380_21425 (RfaC) [UVE84316.1]
GT19
  M9380_03520 (LpxB) [UVE85119.1]
GT26
  M9380_22480 (RffM) [UVE84487.1]
GT28
  M9380_03085 (MurG) [UVE85039.1]
GT30
  M9380_21475 (WaaA) [UVE84326.1]
GT35
  M9380_20300 (MalP) [UVE84128.1]
  M9380_20355 (GlgP) [UVE84137.1]
GT51
  M9380_03355 (MrcB) [UVE85089.1]
  M9380_20180 (MrcA) [UVE84105.1]
GT56
  M9380_22470 (RffT) [UVE84485.1]
GT83
  M9380_14845 (ArnT) [UVE83218.1]
GT119
  M9380_05680 (MrdB) [UVE85463.1]
  M9380_03080 (FtsW) [UVE85038.1]
GT120
  M9380_22475 (WzyE) [UVE84486.1]
GT121
  M9380_21430 (RfaL) [UVE84317.1]
GT126
  M9380_13540 (WzY) [UVE83014.1]
CE8
  M9380_05865 [UVE85489.1]
CE9
  M9380_05490 (NagA) [UVE85434.1]
CE11
  M9380_03115 (LpxC) [UVE85045.1]
CBM34+GH13
  M9380_04180 (MalZ) [UVE85216.1]
CBM48+GH13
  M9380_20375 (GlgB) [UVE84141.1]
  M9380_20370 (GlgX) [UVE84140.1]
CBM50
  M9380_16730 (KbP) [UVE83531.1]
  M9380_17120 (NlpD) [UVE83591.1]
  M9380_17655 (ActS) [UVE83681.1]
  M9380_12230 (MepM) [UVE82842.1]

This is Shigella flexneri B.